Organism: Amycolatopsis vancoresmycina DSM 44592. Proteins placed by automatic annotation (unreviewed entries).

Member: assimilatory sulfite reductase (ferredoxin) (EC 1.8.7.1). Genes: H480_30966 (R1FZ47)
  hydrogen sulfide + 6 oxidized [2Fe-2S]-[ferredoxin] + 3 H2O = sulfite + 6 reduced [2Fe-2S]-[ferredoxin] + 7 H(+) [RHEA:23132]

Pathway: nitrate reduction (assimilation) (nitrogen metabolism) in Amycolatopsis vancoresmycina DSM 44592.
